Organism: Dokdonella fugitiva. Proteins placed by automatic annotation (unreviewed entries).

Sub-pathway: L-methionine from S-methyl-5-thio-alpha-D-ribose 1-phosphate
Step 1 of 6: S-methyl-5-thioribose-1-phosphate isomerase (EC 5.3.1.23). Genes: mtnA (EV148_102213, A0A4R2ICJ5), mtnA (FHW12_002216, A0A839F1T1)
  5-(methylsulfanyl)-alpha-D-ribose 1-phosphate = 5-(methylsulfanyl)-D-ribulose 1-phosphate [RHEA:19989]
  5-deoxy-alpha-D-ribose 1-phosphate = 5-deoxy-D-ribulose 1-phosphate [RHEA:61296]
Step 2 of 6: methylthioribulose 1-phosphate dehydratase (EC 4.2.1.109). Genes: mtnB (EV148_104178, A0A4R2I9V9), mtnB (FHW12_000630, A0A839EXL3)
  5-(methylsulfanyl)-D-ribulose 1-phosphate = 5-methylsulfanyl-2,3-dioxopentyl phosphate + H2O [RHEA:15549]
Step 3 of 6: acireductone synthase (EC 3.1.3.77). Genes: mtnC (EV148_104181, A0A4R2IAV1), mtnC (FHW12_000633, A0A839EXF6)
  5-methylsulfanyl-2,3-dioxopentyl phosphate + H2O = 1,2-dihydroxy-5-(methylsulfanyl)pent-1-en-3-one + phosphate [RHEA:21700]
Step 5 of 6: acireductone dioxygenase (Ni(2+)-requiring) (EC 1.13.11.53); acireductone dioxygenase (Fe(2+)-requiring) (EC 1.13.11.54). Genes: mtnD (EV148_104179, A0A4R2I9K7), mtnD (FHW12_000631, A0A839EZW2)
  1,2-dihydroxy-5-(methylsulfanyl)pent-1-en-3-one + O2 = 3-(methylsulfanyl)propanoate + CO + formate + 2 H(+) [RHEA:14161]
  1,2-dihydroxy-5-(methylsulfanyl)pent-1-en-3-one + O2 = 4-methylsulfanyl-2-oxobutanoate + formate + 2 H(+) [RHEA:24504]

Pathway: L-methionine biosynthesis via salvage pathway (amino-acid biosynthesis) in Dokdonella fugitiva.
